Pathway: Lipoic acid metabolism - Luteococcus struthionis OSA5
KEGG pathway lstr00785
Organism: Luteococcus struthionis OSA5
Genes are placed on KEGG's reference pathway by orthology. The organism may not use every step.
Only part of this genome's gene assignments is listed here.
Class: Metabolism > Metabolism of cofactors and vitamins

[Glycine cleavage system (module M00621, partly present)]
Step 1: Glycine + Lipoylprotein => [Protein]-S8-aminomethyldihydrolipoyllysine + CO2. Reaction R03425.
Step 2: [Protein]-S8-aminomethyldihydrolipoyllysine + Tetrahydrofolate <=> Dihydrolipoylprotein + 5,10-Methylenetetrahydrofolate + Ammonia (R04125, EC 2.1.2.10). Catalysed by glycine cleavage system T protein (aminomethyltransferase): gcvT (ACOAMO_01260).
Step 3: Dihydrolipoylprotein <=> Lipoylprotein. Dihydrolipoylprotein + NAD+ <=> Lipoylprotein + NADH + H+ (R03815, EC 1.8.1.4). Catalysed by dihydrolipoyl dehydrogenase: lpdA (ACOAMO_12295).
Step 4: From the substrate of step 2: Glycine + Tetrahydrofolate => Ammonia + 5,10-Methylenetetrahydrofolate. Glycine + Tetrahydrofolate + NAD+ <=> 5,10-Methylenetetrahydrofolate + Ammonia + CO2 + NADH + H+ (R01221, EC 1.4.1.27). Catalysed by dihydrolipoyl dehydrogenase: lpdA; glycine cleavage system T protein (aminomethyltransferase): gcvT.

[Further reactions]
* Enzyme N6-(dihydrolipoyl)lysine <=> Enzyme N6-(lipoyl)lysine. Enzyme N6-(dihydrolipoyl)lysine + NAD+ <=> Enzyme N6-(lipoyl)lysine + NADH + H+ (R07618, EC 1.8.1.4). Catalysed by dihydrolipoyl dehydrogenase: lpdA.
